# RNA processing > RNA splicing > U2-type-intron-specific major spliceosome > U5 small nuclear ribonucleoprotein particle (snRNP) > PRPF8/SUS2 protein component

Organism: Arabidopsis thaliana
Source: MapMan bin assignment (Mercator4 X4, Ensembl Plants 39)

Genes assigned to this bin (1):
- AT4G38780 (pre-mRNA-processing-splicing factor-like protein)

Identifier: 16.4.1.4.4
Parent bin: RNA processing > RNA splicing > U2-type-intron-specific major spliceosome > U5 small nuclear ribonucleoprotein particle (snRNP)
